FMN biosynthesis in [Actinobacillus] rossii

Class: Cofactor biosynthesis. Proteins placed by automatic annotation (unreviewed entries).

Sub-pathway: FMN from riboflavin (ATP route)
Step 1 of 1: riboflavin kinase (EC 2.7.1.26); FAD synthase (EC 2.7.7.2). Genes: ribF (NCTC10801_01213, A0A380TSM7)
  riboflavin + ATP = FMN + ADP + H(+) [RHEA:14357]
  FMN + ATP + H(+) = FAD + diphosphate [RHEA:17237]
